Cellular respiration > tricarboxylic acid cycle > isocitrate dehydrogenase heterodimer > catalytic component
Oryza brachyantha, MapMan bin assignment (PLAZA 5.0)

Identifier: 2.3.3.1
Parent bin: Cellular respiration > tricarboxylic acid cycle > isocitrate dehydrogenase heterodimer

Genes assigned to this bin (1):
- LOC102710341 (isocitrate dehydrogenase [NAD] catalytic subunit 5, mitochondrial-like)
